# Riboflavin metabolism - Acinetobacter variabilis
KEGG pathway avb00740
Organism: Acinetobacter variabilis (Prokaryotes > Bacteria > other Gammaproteobacteria > Acinetobacter)
Derived from the reference map by orthology, which does not show that the pathway is active here.
Class: Metabolism > Metabolism of cofactors and vitamins

## Riboflavin biosynthesis, plants and bacteria, GTP => riboflavin/FMN/FAD (module M00125, partly present)
(1) GTP => 2,5-Diamino-6-(5-phospho-D-ribosylamino)pyrimidin-4(3H)-one. GTP + 4 H2O <=> Formate + 2,5-Diamino-6-(5-phospho-D-ribosylamino)pyrimidin-4(3H)-one + 2 Orthophosphate (R00425, EC 3.5.4.25). Catalysed by GTP cyclohydrolase II: ribA (RYU24_04220); 3,4-dihydroxy 2-butanone 4-phosphate synthase / GTP cyclohydrolase II: ribB_1 (RYU24_01110).
(2) 2,5-Diamino-6-(5-phospho-D-ribosylamino)pyrimidin-4(3H)-one => 5-Amino-6-(5'-phosphoribosylamino)uracil. 2,5-Diamino-6-(5-phospho-D-ribosylamino)pyrimidin-4(3H)-one + H2O <=> 5-Amino-6-(5'-phosphoribosylamino)uracil + Ammonia (R03459, EC 3.5.4.26). Catalysed by diaminohydroxyphosphoribosylaminopyrimidine deaminase / 5-amino-6-(5-phosphoribosylamino)uracil reductase: ribD (RYU24_02500).
(3) 5-Amino-6-(5'-phosphoribosylamino)uracil => 5-Amino-6-(5'-phospho-D-ribitylamino)uracil. 5-Amino-6-(5'-phospho-D-ribitylamino)uracil + NADP+ <=> 5-Amino-6-(5'-phosphoribosylamino)uracil + NADPH + H+ (R03458, EC 1.1.1.193). Catalysed by diaminohydroxyphosphoribosylaminopyrimidine deaminase / 5-amino-6-(5-phosphoribosylamino)uracil reductase: ribD.
(4) 5-Amino-6-(5'-phospho-D-ribitylamino)uracil => 5-Amino-6-(1-D-ribitylamino)uracil. Reaction R07280. No gene is listed for this step.
(5) New starting compound: D-Ribulose 5-phosphate => L-3,4-Dihydroxybutan-2-one 4-phosphate. D-Ribulose 5-phosphate <=> L-3,4-Dihydroxybutan-2-one 4-phosphate + Formate (R07281, EC 4.1.99.12). Catalysed by 3,4-dihydroxy 2-butanone 4-phosphate synthase: ribB_2 (RYU24_08580); 3,4-dihydroxy 2-butanone 4-phosphate synthase / GTP cyclohydrolase II: ribB_1.
(6) 5-Amino-6-(1-D-ribitylamino)uracil + L-3,4-Dihydroxybutan-2-one 4-phosphate => 6,7-Dimethyl-8-(D-ribityl)lumazine. 5-Amino-6-(1-D-ribitylamino)uracil + L-3,4-Dihydroxybutan-2-one 4-phosphate <=> 6,7-Dimethyl-8-(D-ribityl)lumazine + 2 H2O + Orthophosphate (R04457, EC 2.5.1.78). Catalysed by 6,7-dimethyl-8-ribityllumazine synthase: ribH (RYU24_01100).
(7) 6,7-Dimethyl-8-(D-ribityl)lumazine => Riboflavin. 2 6,7-Dimethyl-8-(D-ribityl)lumazine <=> Riboflavin + 5-Amino-6-(1-D-ribitylamino)uracil (R00066, EC 2.5.1.9). Catalysed by riboflavin synthase: RYU24_28820, ribC (RYU24_02520).
(8) Riboflavin => FMN. ATP + Riboflavin <=> ADP + FMN (R00549, EC 2.7.1.26). Catalysed by riboflavin kinase / FMN adenylyltransferase: ribF (RYU24_29900).
(9) FMN => FAD. ATP + FMN <=> Diphosphate + FAD (R00161, EC 2.7.7.2). Catalysed by riboflavin kinase / FMN adenylyltransferase: ribF.

## Further reactions
  FMN => Reduced FMN. Reduced FMN + NADP+ <=> FMN + NADPH + H+ (R05706, EC 1.5.1.38). Catalysed by FMN reductase: msuE (RYU24_28800).
  Dimethylallyl diphosphate => Dimethylallyl phosphate. Dimethylallyl diphosphate + H2O <=> Dimethylallyl phosphate + Orthophosphate (R12896, EC 3.6.1.-). Catalysed by ADP-ribose diphosphatase: aspP (RYU24_02770).
  Prenol => Dimethylallyl phosphate. Prenol + ATP <=> Dimethylallyl phosphate + ADP (R12897, EC 2.7.1.-). Catalysed by hydroxyethylthiazole kinase: thiM (RYU24_12700).
